TRNA-queuosine biosynthesis in Prevotella vespertina

Class: tRNA modification. Proteins placed by automatic annotation (unreviewed entries).

Member: preQ1 synthase (EC 1.7.1.13). Genes: queF (F0475_04140, A0A7C9HDL0)
  7-aminomethyl-7-carbaguanine + 2 NADP(+) = 7-cyano-7-carbaguanine + 2 NADPH + 3 H(+) [RHEA:13409]
Member: tRNA-guanosine(34) preQ1 transglycosylase (EC 2.4.2.29). Genes: tgt (F0475_11050, A0A7C9MEH7)
  7-aminomethyl-7-carbaguanine + guanosine(34) in tRNA = 7-aminomethyl-7-carbaguanosine(34) in tRNA + guanine [RHEA:24104]
Member: S-adenosylmethionine:tRNA ribosyltransferase-isomerase (EC 2.4.99.17). Genes: queA (F0475_10010, A0A7C9HUP4)
  7-aminomethyl-7-carbaguanosine(34) in tRNA + S-adenosyl-L-methionine = epoxyqueuosine(34) in tRNA + adenine + L-methionine + 2 H(+) [RHEA:32155]
